Organism: Photorhabdus namnaonensis. Proteins placed by automatic annotation (unreviewed entries).

Other members. Genes: lspA (Phpb_04250, A0A1B8YBX7)

Pathway: lipoprotein biosynthesis (signal peptide cleavage) (protein modification) in Photorhabdus namnaonensis.
